Protein modification > lipidation > glycophosphatidylinositol (GPI) anchor addition > GPI pre-assembly > mannosyltransferase-I complex
Daucus carota, MapMan bin assignment (PLAZA 5.0)

Identifier: 18.3.4.1.3
Parent bin: Protein modification > lipidation > glycophosphatidylinositol (GPI) anchor addition > GPI pre-assembly
Child terms with annotated genes: Protein modification > lipidation > glycophosphatidylinositol (GPI) anchor addition > GPI pre-assembly > mannosyltransferase-I complex > alpha-1,4-mannosyltransferase component PIG-M (1); Protein modification > lipidation > glycophosphatidylinositol (GPI) anchor addition > GPI pre-assembly > mannosyltransferase-I complex > stabilizing component PIG-X (1)

Protein modification > lipidation > glycophosphatidylinositol (GPI) anchor addition > GPI pre-assembly > mannosyltransferase-I complex > alpha-1,4-mannosyltransferase component PIG-M (1):
DCAR_027631

Protein modification > lipidation > glycophosphatidylinositol (GPI) anchor addition > GPI pre-assembly > mannosyltransferase-I complex > stabilizing component PIG-X (1):
- DCAR_031128
